Organism: Physcomitrium patens
Source: MapMan bin assignment (PLAZA 5.0)

Genes assigned to this bin (5):
Pp3c5_26440, Pp3c18_18750, Pp3c21_10320, Pp3c18_18720, Pp3c19_5620

MapMan bin: RNA biosynthesis > transcriptional regulation > Homeobox  transcription factor superfamily > transcription factor (KNOX)
Identifier: 15.5.3.4
Parent bin: RNA biosynthesis > transcriptional regulation > Homeobox  transcription factor superfamily
